Organism: Malus domestica
Source: MapMan bin assignment (PLAZA 5.0)

Phosphoenolpyruvate carboxykinase (4):
MD01G1046200, MD08G1207000, MD15G1391200, MD15G1405400

Pyruvate orthophosphate dikinase activity (7):
MD05G1340900, MD10G1314400, MD13G1177400, MD13G1177500, MD16G1179300, MD16G1179400, MD16G1179500

Cytosolic fructose-1,6-bisphosphatase (3):
MD15G1416100, MD10G1024400, MD05G1023900

MapMan bin: Carbohydrate metabolism > gluconeogenesis
Identifier: 3.10
Parent bin: Carbohydrate metabolism
Child terms with annotated genes: Carbohydrate metabolism > gluconeogenesis > phosphoenolpyruvate carboxykinase (4); Carbohydrate metabolism > gluconeogenesis > pyruvate orthophosphate dikinase activity (7); Carbohydrate metabolism > gluconeogenesis > cytosolic fructose-1,6-bisphosphatase (3)
